MapMan bin: Protein modification > glycosylation > O-linked glycosylation > hydroxyproline O-linked glycosylation > hydroxyproline-O-arabinosyltransferase (HPAT)
Species: Helianthus annuus
Database: MapMan bin assignment (PLAZA 5.0)
Identifier: 18.1.2.1.1
Parent bin: Protein modification > glycosylation > O-linked glycosylation > hydroxyproline O-linked glycosylation

Genes assigned to this bin (4):
HanXRQChr04g0113511, HanXRQChr15g0481461, HanXRQChr13g0403131, HanXRQChr04g0113491
